C5-Branched dibasic acid metabolism - Rhizobium johnstonii
KEGG pathway rle00660
Organism: Rhizobium johnstonii (Prokaryotes > Bacteria > Alphaproteobacteria > Rhizobium)
The steps and any description are KEGG's general ones. This genome's genes are matched to them by orthology.
Class: Metabolism > Carbohydrate metabolism

## Isoleucine biosynthesis, pyruvate => 2-oxobutanoate (module M00535, partly present)
1) Pyruvate => (R)-2-Methylmalate. Reaction R07399. No gene is listed for this step.
2) (R)-2-Methylmalate <=> 2-Methylmaleate. (R)-2-Methylmalate <=> 2-Methylmaleate + H2O (R03896, EC 4.2.1.35). Catalysed by 3-isopropylmalate/(R)-2-methylmalate dehydratase large subunit: RL4555; 3-isopropylmalate/(R)-2-methylmalate dehydratase small subunit: leuD (RL4705).
3) 2-Methylmaleate <=> D-erythro-3-Methylmalate. 2-Methylmaleate + H2O <=> D-erythro-3-Methylmalate (R03898, EC 4.2.1.35). Catalysed by 3-isopropylmalate/(R)-2-methylmalate dehydratase large subunit: RL4555; 3-isopropylmalate/(R)-2-methylmalate dehydratase small subunit: leuD.
4) D-erythro-3-Methylmalate <=> 2-Oxobutanoate. 2-Oxobutanoate + CO2 + NADH + H+ <=> D-erythro-3-Methylmalate + NAD+ (R00994, EC 1.1.1.85). Catalysed by 3-isopropylmalate dehydrogenase: leuB (RL4707).

## Further reactions
* Pyruvate => Parapyruvate. Parapyruvate <=> 2 Pyruvate (R00008, EC 4.1.3.17). Catalysed by 4-hydroxy-4-methyl-2-oxoglutarate aldolase: RL2851, pRL100424.
* Pyruvate => (S)-2-Acetolactate. (S)-2-Acetolactate + CO2 <=> 2 Pyruvate (R00226, EC 2.2.1.6). Catalysed by acetolactate synthase I/II/III large subunit: pRL100055, budB (pRL120271), ilvI (RL3245), ilvG (RL3338); acetolactate synthase I/III small subunit: ilvH (RL3244).
* Itaconate <=> Itaconyl-CoA. ATP + Itaconate + CoA <=> ADP + Orthophosphate + Itaconyl-CoA (R02404, EC 6.2.1.5). Catalysed by succinyl-CoA synthetase alpha subunit: sucD (RL4436); succinyl-CoA synthetase beta subunit: sucC (RL4438).
